Organism: Alginatibacterium sediminis. Proteins placed by automatic annotation (unreviewed entries).

Other members. Genes: DBZ36_07450 (A0A420EHX0), DBZ36_02280 (A0A420ELD6)

Pathway: nitrate reduction (assimilation) (nitrogen metabolism) in Alginatibacterium sediminis.
